A KEGG organism pathway
Organism: Dietzia cinnamea (Prokaryotes > Bacteria > Actinomycetota > Dietzia)
Derived from the reference map by orthology, which does not show that the pathway is active here.
Only part of this genome's gene assignments is listed here.

Reaction sequence 1 (genes listed for only part of it)
1) D-Glucose 1-phosphate => dTDP-glucose. dTTP + D-Glucose 1-phosphate <=> Diphosphate + dTDP-glucose (R02328, EC 2.7.7.24). Catalysed by glucose-1-phosphate thymidylyltransferase: rfbA (VYL96_12425).
2) dTDP-glucose => dTDP-4-oxo-6-deoxy-D-glucose. dTDP-glucose <=> dTDP-4-oxo-6-deoxy-D-glucose + H2O (R06513, EC 4.2.1.46). Catalysed by dTDP-glucose 4,6-dehydratase: rfbB (VYL96_12430).
3) dTDP-4-oxo-6-deoxy-D-glucose <=> dTDP-4-dehydro-beta-L-rhamnose (R06514, EC 5.1.3.13). Catalysed by dTDP-4-dehydrorhamnose 3,5-epimerase: rfbC (VYL96_12370).
4) dTDP-4-dehydro-beta-L-rhamnose => dTDP-L-rhamnose. Reaction R02777.

Further reactions
- D-Mannose 1-phosphate <=> GDP-mannose. GTP + D-Mannose 1-phosphate <=> Diphosphate + GDP-mannose (R00885, EC 2.7.7.13). Catalysed by mannose-1-phosphate guanylyltransferase: VYL96_04745.
- N-Acetyl-alpha-D-glucosamine 1-phosphate => UDP-N-acetyl-alpha-D-glucosamine. UTP + N-Acetyl-alpha-D-glucosamine 1-phosphate <=> Diphosphate + UDP-N-acetyl-alpha-D-glucosamine (R00416, EC 2.7.7.23). Catalysed by bifunctional UDP-N-acetylglucosamine pyrophosphorylase / glucosamine-1-phosphate N-acetyltransferase: glmU (VYL96_10800).

Name of this pathway: O-Antigen nucleotide sugar biosynthesis - Dietzia cinnamea
KEGG pathway dcd00541
Class: Metabolism > Glycan biosynthesis and metabolism

Modules complete in this genome
- dTDP-L-Rha biosynthesis, Glc-1P => dTDP-L-Rha (M00793)
